# Acarbose and validamycin biosynthesis - Pandoraea norimbergensis
KEGG pathway pnr00525
Organism: Pandoraea norimbergensis (Prokaryotes > Bacteria > Betaproteobacteria > Pandoraea)
Derived from the reference map by orthology, which does not show that the pathway is active here.
Class: Metabolism > Biosynthesis of other secondary metabolites

Reactions:
  D-Glucose 1-phosphate => dTDP-glucose. dTTP + D-Glucose 1-phosphate <=> Diphosphate + dTDP-glucose (R02328, EC 2.7.7.24). Catalysed by glucose-1-phosphate thymidylyltransferase: AT302_02295.
  dTDP-glucose => dTDP-4-oxo-6-deoxy-D-glucose. dTDP-glucose <=> dTDP-4-oxo-6-deoxy-D-glucose + H2O (R06513, EC 4.2.1.46). Catalysed by dTDP-glucose 4,6-dehydratase: AT302_02300.
